Putrescine biosynthesis II

Organism: Marchantia polymorpha
Source: Plant Reactome R-MPO-1119304; GO: obsolete putrescine biosynthetic process from arginine (GO:0033388)

Inferred computationally, by protein orthology, from the curated rice pathway; names of forms and residue numbers follow that pathway's proteins.

Part of: Amine and polyamine biosynthesis

Steps in order:

1. Arginine decarboxylase
Reaction: L-Arg → CO2 + AGM
Takes place in: cytosol
Catalyst: Mp4g00150, arginine decarboxylase activity (EC 4.1.1.19)
Where:
  L-Arg = L-argininium(1+)
  AGM = agmatinium(2+)
Followed by: step 2

2. Agmatine deiminase
Reaction: AGM + H2O → NH3 + N-Carbamoylputrescine
Takes place in: cytosol
Catalyst: Mp6g11490, agmatine deiminase activity (EC 3.5.3.12)
Followed by: step 3

3. N-carbamoylputrescine amidase
Reaction: N-Carbamoylputrescine + H2O → Putrescine + CO2 + NH3
Takes place in: cytosol
Catalyst: Mp1g00420, N-carbamoylputrescine amidase activity (EC 3.5.1.53)
Where:
  Putrescine = 1,4-butanediammonium
Leads on, in another pathway, to: Spermidine synthase (in Spermidine biosynthesis)

Participating genes (3): Mp1g00420, Mp4g00150, Mp6g11490